CDP-diacylglycerol biosynthesis in Anaerospora hongkongensis

Class: Phospholipid metabolism. Proteins placed by automatic annotation (unreviewed entries).

Sub-pathway: CDP-diacylglycerol from sn-glycerol 3-phosphate
Step 3 of 3: phosphatidate cytidylyltransferase (EC 2.7.7.41). Genes: EV210_101319 (A0A4R1Q3P4)
  a 1,2-diacyl-sn-glycero-3-phosphate + CTP + H(+) = a CDP-1,2-diacyl-sn-glycerol + diphosphate [RHEA:16229]
